Urea cycle in Collybiopsis confluens

Class: Nitrogen metabolism. Proteins placed by automatic annotation (unreviewed entries).

Sub-pathway: L-ornithine and urea from L-arginine
Step 1 of 1: arginase (EC 3.5.3.1). Genes: D9757_005135 (A0A8H5HSR0)
  L-arginine + H2O = urea + L-ornithine [RHEA:20569]
